Organism: Heterocephalus glaber
Source: Rat Genome Database Pathway Ontology annotations
Evidence codes: ISO sequence orthology

Genes annotated directly: ISO from SMPDB (57):
- Abcc9 (ATP binding cassette subfamily C member 9)
- Sntb2 (syntrophin beta 2)
- Tnnc1 (troponin C1, slow skeletal and cardiac type)
- Mylk (myosin light chain kinase)
- Calm1 (calmodulin 1)
- Tpm2 (tropomyosin 2)
- Prkaca (protein kinase cAMP-activated catalytic subunit alpha)
- Agtr1 (angiotensin II receptor type 1)
- Dlg1 (discs large MAGUK scaffold protein 1)
- Kcnk1 (potassium two pore domain channel subfamily K member 1)
- Slc8a1 (solute carrier family 8 member A1)
- Cacna1h (calcium voltage-gated channel subunit alpha1 H)
- Kcnj11 (potassium inwardly rectifying channel subfamily J member 11)
- Kcnj8 (potassium inwardly rectifying channel subfamily J member 8)
- Itpr1 (inositol 1,4,5-trisphosphate receptor type 1)
- Snta1 (syntrophin alpha 1)
- Cacna1g (calcium voltage-gated channel subunit alpha1 G)
- Kcne2 (potassium voltage-gated channel subfamily E regulatory subunit 2)
- Abcc8 (ATP binding cassette subfamily C member 8)
- Plcb1 (phospholipase C beta 1)
- Kcnip2 (potassium voltage-gated channel interacting protein 2)
- Adrb1 (adrenoceptor beta 1)
- Kcna5 (potassium voltage-gated channel subfamily A member 5)
- Fxyd2 (FXYD domain containing ion transport regulator 2)
- Tnnt1 (troponin T1, slow skeletal type)
- Atp1a1 (ATPase Na+/K+ transporting subunit alpha 1)
- LOC101721060 (sodium/potassium-transporting ATPase subunit alpha-4)
- LOC101710111 (sodium channel protein type 5 subunit alpha)
- Kcnj3 (potassium inwardly rectifying channel subfamily J member 3)
- Atp1b3 (ATPase Na+/K+ transporting subunit beta 3)
- Hcn4 (hyperpolarization activated cyclic nucleotide gated potassium channel 4)
- Atp1b1 (ATPase Na+/K+ transporting subunit beta 1)
- Cacna1c (calcium voltage-gated channel subunit alpha1 C)
- Sntb1 (syntrophin beta 1)
- Kcnd3 (potassium voltage-gated channel subfamily D member 3)
- Kcne1 (potassium voltage-gated channel subfamily E regulatory subunit 1)
- Tnni2 (troponin I2, fast skeletal type)
- Tnnt2 (troponin T2, cardiac type)
- Atp1b2 (ATPase Na+/K+ transporting subunit beta 2)
- Kcnq1 (potassium voltage-gated channel subfamily Q member 1)
- Atp1a3 (ATPase Na+/K+ transporting subunit alpha 3)
- Prkar1a (protein kinase cAMP-dependent type I regulatory subunit alpha)
- Tpm1 (tropomyosin 1)
- Atp2a2 (ATPase sarcoplasmic/endoplasmic reticulum Ca2+ transporting 2)
- Cacna2d2 (calcium voltage-gated channel auxiliary subunit alpha2delta 2)
- Kcnh2 (potassium voltage-gated channel subfamily H member 2)
- Cacnb1 (calcium voltage-gated channel auxiliary subunit beta 1)
- Tnni3 (troponin I3, cardiac type)
- Tnni1 (troponin I1, slow skeletal type)
- Atp1b4 (ATPase Na+/K+ transporting family member beta 4)
- Kcnj4 (potassium inwardly rectifying channel subfamily J member 4)
- Ryr2 (ryanodine receptor 2)
- Pln (phospholamban)
- Kcnj2 (potassium inwardly rectifying channel subfamily J member 2)
- Tnnt3 (troponin T3, fast skeletal type)
- Kcnj5 (potassium inwardly rectifying channel subfamily J member 5)
- Chrm2 (cholinergic receptor muscarinic 2)

Pathway: pindolol pharmacodynamics pathway
The pathway of pindolol-target interaction and of the biochemical or physiological responses to drug. The drug is non-selective blocker of adrenergic receptor beta. Genetic variations can cause differences in the response of the organism to the drug.
Identifier: PW:0002264
Parent terms: is a pindolol drug pathway
